A KEGG organism pathway
Organism: Leucobacter viscericola (Prokaryotes > Bacteria > Actinomycetota > Leucobacter)
The steps and any description are KEGG's general ones. This genome's genes are matched to them by orthology.

Genes
  ssb (G7068_09425): single-stranded DNA-binding protein [K03111]
  G7068_11905: single-stranded DNA-binding protein [K03111]
  ssb (G7068_13655): single-stranded DNA-binding protein [K03111]
  ssb (G7068_15500): single-stranded DNA-binding protein [K03111]
  recF (G7068_09320): DNA replication/repair protein RecF [K03629]
  recO (G7068_01000): DNA repair protein RecO [K03584]
  recR (G7068_12620): recombination protein RecR [K06187]
  recA (G7068_03785): recombinase RecA [K03553]
  G7068_01875: Holliday junction branch migration protein RuvA [K03550]
  ruvB (G7068_01870): Holliday junction branch migration DNA helicase RuvB [K03551; EC 5.6.2.4]
  ruvC (G7068_01005): crossover junction endodeoxyribonuclease RuvC [K01159; EC 3.1.21.10]
  G7068_02315: ATP-dependent DNA helicase RecG [K03655; EC 5.6.2.4]
  dnaE (G7068_15485): DNA polymerase III subunit alpha [K02337; EC 2.7.7.7]
  dnaN (G7068_09325): DNA polymerase III subunit beta [K02338; EC 2.7.7.7]
  G7068_12615: DNA polymerase III subunit gamma and tau [K02343; EC 2.7.7.7]
  holA (G7068_01970): DNA polymerase III subunit delta [K02340; EC 2.7.7.7]
  G7068_07985: DNA polymerase III subunit delta' [K02341; EC 2.7.7.7]
  G7068_00680: 3'-5' exonuclease [K02342; EC 2.7.7.7]
  G7068_05990: 3'-5' exonuclease [K02342; EC 2.7.7.7]
  G7068_15550: hypothetical protein [K04066; EC 5.6.2.4]

This pathway is Homologous recombination - Leucobacter viscericola.
KEGG pathway lvi03440
Class: Genetic Information Processing > Replication and repair

Homologous recombination (HR) is essential for the accurate repair of DNA double-strand breaks (DSBs), potentially lethal lesions. HR takes place in the late S-G2 phase of the cell cycle and involves the generation of a single-stranded region of DNA, followed by strand invasion, formation of a Holliday junction, DNA synthesis using the intact strand as a template, branch migration and resolution. It is investigated that RecA/Rad51 family proteins play a central role. The breast cancer susceptibility protein Brca2 and the RecQ helicase BLM (Bloom syndrome mutated) are tumor suppressors that maintain genome integrity, at least in part, through HR.
